XMP biosynthesis via de novo pathway in Thermoanaerobacter kivui

Class: Purine metabolism. Proteins placed by automatic annotation (unreviewed entries).

Sub-pathway: XMP from IMP
Step 1 of 1: IMP dehydrogenase (EC 1.1.1.205). Genes: guaB (TKV_c05640, A0A097APL8)
  IMP + NAD(+) + H2O = XMP + NADH + H(+) [RHEA:11708]
